Organism: Entomoplasma freundtii. Proteins placed by automatic annotation (unreviewed entries).

Sub-pathway: UDP from UMP (UMPK route)
Step 1 of 1: UMP kinase (EC 2.7.4.22). Genes: pyrH (EFREU_v1c05230, A0A2K8NS15)
  UMP + ATP = UDP + ADP [RHEA:24400]

Sub-pathway: CTP from UDP
Step 2 of 2: CTP synthase (glutamine hydrolyzing) (EC 6.3.4.2). Genes: pyrG (EFREU_v1c00850, A0A2K8NQJ9)
  UTP + L-glutamine + ATP + H2O = CTP + L-glutamate + ADP + phosphate + 2 H(+) [RHEA:26426]
  UTP + NH4(+) + ATP = CTP + ADP + phosphate + 2 H(+) [RHEA:16597]
  L-glutamine + H2O = L-glutamate + NH4(+) [RHEA:15889]

Pathway: CTP biosynthesis via de novo pathway (pyrimidine metabolism) in Entomoplasma freundtii.
